A KEGG organism pathway
Organism: Talpa occidentalis (Iberian mole) (Eukaryotes > Animals > Mammals > Eulipotyphla)
The steps and any description are KEGG's general ones. This genome's genes are matched to them by orthology.

Interactions and regulation (reference wiring, genes placed by orthology)
* TLR5 activates NFKB1/RELA.
* NFKB1/RELA induces expression of TNF.
* TLR2 activates NFKB1/RELA.
* TLR4 activates NFKB1/RELA.
* IFNG activates IFNGR1/IFNGR2.
* IFNGR1/IFNGR2 activates STAT1.
* STAT1 induces expression of TBX21.
* TBX21 inhibits and induces expression of IL4 and IL5.
* TBX21 induces expression of IL12RB2.
* IL12RB2 activates STAT4.
* IL12RB2 indirectly induces expression of IL18R1/IL18RAP.
* STAT4 induces expression of IL2.
* IL18R1/IL18RAP indirectly activates JUN and NFKB1/RELA.
* JUN induces expression of IFNG.
* NFKB1/RELA induces expression of IFNG.
* IL18 activates IL18R1/IL18RAP.
* NFKB1/RELA induces expression of IL12A/IL12B.
* IL12A/IL12B activates IL12RB2 and IL12RB1.
* IL12RB1 activates STAT4.
* IL12RB1 indirectly induces expression of IL18R1/IL18RAP.
* 119251395 [MHC2] group (119251395 [MHC2], 119252077 [MHC2], 119252079 [MHC2], 119252300 [MHC2], 119252301 [MHC2], 119252303 [MHC2], 119252305 [MHC2], 119252306 [MHC2], 119252307 [MHC2], 119252309 [MHC2], 119252310 [MHC2], 119252317 [MHC2], 119252318 [MHC2], 119252320 [MHC2], 119252323 [MHC2], 119252326 [MHC2], 119253063 [MHC2], 119253072 [MHC2], 119253280 [MHC2], 119253282 [MHC2]) activates 119238019 [TRAV].
* TGFB1 group (TGFB1, TGFB2, TGFB3, 119248636 [TGFB1]) indirectly activates SMAD2/SMAD3.
* IL6 indirectly activates STAT3.
* IL21R activates STAT3.
* STAT3 indirectly activates IL23R.
* IL23R activates STAT3.
* STAT3 induces expression of RORC and RORA.
* RORA induces expression of IL17A/IL17F and IL22.
* RORC induces expression of IL17A/IL17F and IL22.
* FOXP3 inhibits RORC.
* IL23A activates IL23R and IL12RB1.
* IL12RB1 activates STAT3.
* IL4 activates IL4R and IL2RG.
* IL2RG activates STAT6.
* STAT6 induces expression of GATA3 and IL10.
* GATA3 indirectly induces expression of IL4.
* GATA3 induces expression of IL5 and IL13.
* GATA3 indirectly inhibits IFNG.
* IL4R activates STAT6.
* MAF induces expression of IL4.
* NFATC1 induces expression of IL4.
* TGFB1 group indirectly activates FOXP3.

Genes
* NFKB1 (119243680): nuclear factor NF-kappa-B p105 subunit isoform X1 [K02580]
* TNF (119253235): tumor necrosis factor isoform X1 [K03156]
* 119259186: interleukin 1 alpha [K04383]
* 119259187: interleukin 1 alpha [K04383]
* NFATC1 (119242960): nuclear factor of activated T-cells, cytoplasmic 1 isoform X1 [K04446]
* JUN (119235421): transcription factor Jun [K04448]
* SMAD2 (119243064): mothers against decapentaplegic homolog 2 [K04500]
* IL1B (119259188): interleukin-1 beta isoform X1 [K04519]
* IFNG (119248294): interferon gamma [K04687]
* STAT3 (119232887): signal transducer and activator of transcription 3 isoform X1 [K04692]
* RELA (119248814): transcription factor p65 isoform X1 [K04735]
* IL12RB1 (119242236): interleukin 12 receptor beta-1 [K05063]
* IL12RB2 (119237082): interleukin 12 receptor beta-2 [K05064]
* IL23R (119236185): interleukin 23 receptor [K05065]
* IL2RG (119246676): cytokine receptor common subunit gamma [K05070]
* IL4R (119241806): interleukin-4 receptor subunit alpha [K05071]
* IL21R (119242350): interleukin 21 receptor [K05075]
* IFNGR1 (119252911): interferon gamma receptor 1 [K05132]
* IFNGR2 (119257088): interferon gamma receptor 2 [K05133]
* IL18R1 (119259928): interleukin 18 receptor 1 [K05173]
* IL18RAP (119259929): interleukin 18 receptor accessory protein [K05174]
* IL6 (119243289): interleukin-6 [K05405]
* IL12A (119256979): interleukin-12 subunit alpha [K05406]
* IL12B (119235953): interleukin-12 subunit beta [K05425]
* IL23A (119248486): interleukin 23 subunit alpha [K05426]
* IL5 (119243489): interleukin-5 [K05428]
* IL2 (119233628): interleukin-2 [K05429]
* IL4 (119243728): interleukin-4 [K05430]
* IL13 (119242735): interleukin-13 isoform X1 [K05435]
* IL10 (119233943): interleukin-10 [K05443]
* IL22 (119248292): interleukin 22 [K05445]
* IL18 (119240673): interleukin 18 [K05482]
* IL17A (119253342): interleukin-17A [K05489]
* IL17F (119251439): interleukin-17F [K05494]
* 119251395: LOW QUALITY PROTEIN: HLA class II histocompatibility antigen, DP alpha 1 chain-like [K06752]
* 119252077: boLa class II histocompatibility antigen, DQB*0101 beta chain-like [K06752]
* 119252079: LOW QUALITY PROTEIN: HLA class II histocompatibility antigen, DO beta chain-like [K06752]
* 119252300: H-2 class II histocompatibility antigen, E-S beta chain-like [K06752]
* 119252301: DLA class II histocompatibility antigen, DR-1 beta chain-like [K06752]
* 119252303: SLA class II histocompatibility antigen, DQ haplotype D alpha chain-like [K06752]
* 119252305: LOW QUALITY PROTEIN: HLA class II histocompatibility antigen, DQ beta 2 chain-like [K06752]
* 119252306: boLa class II histocompatibility antigen, DQB*0101 beta chain-like [K06752]
* 119252307: HLA class II histocompatibility antigen, DQ alpha 2 chain-like [K06752]
* 119252309: boLa class II histocompatibility antigen, DQB*0101 beta chain-like [K06752]
* 119252310: SLA class II histocompatibility antigen, DQ haplotype D alpha chain-like [K06752]
* 119252317: SLA class II histocompatibility antigen, DQ haplotype D alpha chain-like [K06752]
* 119252318: HLA class II histocompatibility antigen, DQ beta 1 chain-like isoform X1 [K06752]
* 119252320: HLA class II histocompatibility antigen, DO beta chain [K06752]
* 119252323: HLA class II histocompatibility antigen, DM alpha chain [K06752]
* 119252326: LOW QUALITY PROTEIN: HLA class II histocompatibility antigen, DO alpha chain [K06752]
* 119253063: DLA class II histocompatibility antigen, DR-1 beta chain-like [K06752]
* 119253072: LOW QUALITY PROTEIN: RLA class II histocompatibility antigen, DP alpha-1 chain-like [K06752]
* 119253280: mamu class II histocompatibility antigen, DR alpha chain [K06752]
* 119253282: HLA class II histocompatibility antigen, DM beta chain [K06752]
* RORA (119238688): RAR-related orphan receptor alpha [K08532]
* RORC (119236028): RAR-related orphan receptor gamma [K08534]
* MAF (119249104): transcription factor Maf [K09035]
* TLR2 (119233466): toll-like receptor 2 [K10159]
* TLR4 (119232116): toll-like receptor 4 isoform X1 [K10160]
* FOXP3 (119246157): forkhead box P3 [K10163]
* NOD2 (119248887): nucleotide-binding oligomerization domain-containing protein 2 [K10165]
* TBX21 (119231923): T-box protein 21 [K10166]
* TLR5 (119244501): toll-like receptor 5 [K10168]
* 119238019: uncharacterized protein LOC119238019 [K10784]
* STAT1 (119256041): signal transducer and activator of transcription 1-alpha/beta [K11220]
* STAT4 (119256042): signal transducer and activator of transcription 4 [K11222]
* STAT6 (119248074): signal transducer and activator of transcription 6 [K11225]
* 119248636: transforming growth factor beta-1 [K13375]
* TGFB1 (119249350): transforming growth factor beta-1 proprotein isoform X1 [K13375]
* TGFB2 (119234883): transforming growth factor beta-2 proprotein isoform X1 [K13376]
* TGFB3 (119239348): transforming growth factor beta-3 proprotein [K13377]
* GATA3 (119244672): GATA-binding protein 3 [K17895]
* SMAD3 (119238777): mothers against decapentaplegic homolog 3 isoform X1 [K23605]

This pathway is Inflammatory bowel disease - Talpa occidentalis (Iberian mole).
KEGG pathway tod05321
Class: Human Diseases > Immune disease

Inflammatory bowel disease (IBD), which includes Crohn disease (CD) and ulcerative colitis (UC), is characterized by chronic inflammation of the gastrointestinal tract due to environmental and genetic factors, infectious microbes, and the dysregulated immune system. Although many environmental factors (for example, geographic locations, smoking, etc.) affect the development of IBD, the most crucial might be the luminal (external) environment of the epithelial cells. There are pathogens that are found in increasing frequency in IBD. The microbial components such as flagellin, peptidoglycan, and lipopolysaccharide are recognized by receptors such as toll-like receptors (TLRs) and nucleotide-binding oligomerization domain (NOD) proteins, and also by antigen-presenting cells (APCs) in genetically susceptible host. The TLR recognition triggers the activation of NF-kappaB, leading to an inflammatory response. APC-expressed gene NOD2 has been associated with Crohn disease. In case of mutations of NOD2, negative regulation of IL-12 production is reduced with the stimulation of muramyl dipeptide (MDP), leading to CD. In addition, the APC mediates the differentiation of naive T cells into effector T cells (Th1, Th17, Th2) and natural killer T (NKT) cells. Th1 and Th17 cells produce high levels of IFN-gamma and IL-17, -22, respectively, both of which promote CD. In contrast, Th2 cells produce IL-4, -5, -10, which together with IL-13 from NKT induce UC.
